Glyoxylate and dicarboxylate metabolism - Corynebacterium pseudopelargi
KEGG pathway cpso00630
Organism: Corynebacterium pseudopelargi (Prokaryotes > Bacteria > Actinomycetota > Corynebacterium)
The steps and any description are KEGG's general ones. This genome's genes are matched to them by orthology.
Class: Metabolism > Carbohydrate metabolism

Propanoyl-CoA metabolism, propanoyl-CoA => succinyl-CoA (module M00741, complete in this genome)
Step 1: Propanoyl-CoA => (S)-Methylmalonyl-CoA. ATP + Propanoyl-CoA + HCO3- <=> ADP + Orthophosphate + (S)-Methylmalonyl-CoA (R01859, EC 6.4.1.3). Catalysed by acetyl-CoA/propionyl-CoA/long-chain acyl-CoA carboxylase, biotin carboxylase, biotin carboxyl carrier protein: accC (CPPEL_08785); propionyl-CoA/long-chain acyl-CoA carboxylase carboxyl transferase subunit: accD3 (CPPEL_08715), accD4 (CPPEL_08730); acyl-CoA carboxylase epsilon subunit: CPPEL_08735.
Step 2: (S)-Methylmalonyl-CoA => (R)-Methylmalonyl-CoA. (R)-Methylmalonyl-CoA <=> (S)-Methylmalonyl-CoA (R02765, EC 5.1.99.1). Catalysed by methylmalonyl-CoA/ethylmalonyl-CoA epimerase: CPPEL_06755.
Step 3: (R)-Methylmalonyl-CoA <=> Succinyl-CoA (R00833, EC 5.4.99.2). Catalysed by methylmalonyl-CoA mutase: mutA (CPPEL_05660), mutB (CPPEL_05665).

Glyoxylate cycle (module M00012, partly present)
Step 1: Acetyl-CoA + Oxaloacetate <=> Citrate. Citrate + CoA <=> Acetyl-CoA + H2O + Oxaloacetate (R00351, EC 2.3.3.1). Catalysed by citrate synthase: gltA2 (CPPEL_08075).
Step 2: Citrate <=> cis-Aconitate. Citrate <=> cis-Aconitate + H2O (R01325, EC 4.2.1.3). Catalysed by aconitate hydratase: acn (CPPEL_05605).
Step 3: cis-Aconitate <=> Isocitrate. Isocitrate <=> cis-Aconitate + H2O (R01900, EC 4.2.1.3). Catalysed by aconitate hydratase: acn.
Step 4: Isocitrate => Glyoxylate. Reaction R00479. No gene is listed for this step.
Step 5: Acetyl-CoA + Glyoxylate => (S)-Malate. Reaction R00472 or R00473 then R10612. No gene is listed for this step.
Step 6: (S)-Malate <=> Oxaloacetate. (S)-Malate + NAD+ <=> Oxaloacetate + NADH + H+ (R00342, EC 1.1.1.37). Catalysed by malate dehydrogenase: mdh (CPPEL_02670).

Further reactions
* (2S)-Ethylmalonyl-CoA <=> (2R)-Ethylmalonyl-CoA (R09979, EC 5.1.99.1). Catalysed by methylmalonyl-CoA/ethylmalonyl-CoA epimerase: CPPEL_06755.
* 2-Phosphoglycolate => Glycolate. 2-Phosphoglycolate + H2O <=> Glycolate + Orthophosphate (R01334, EC 3.1.3.18). Catalysed by phosphoglycolate phosphatase: CPPEL_03610.
* Hydrogen peroxide => Oxygen. 2 Hydrogen peroxide <=> Oxygen + 2 H2O (R00009, EC 1.11.1.6). Catalysed by catalase: katA (CPPEL_10535).
* Glycine => L-Serine. 5,10-Methylenetetrahydrofolate + Glycine + H2O <=> Tetrahydrofolate + L-Serine (R00945, EC 2.1.2.1). Catalysed by glycine hydroxymethyltransferase: glyA1 (CPPEL_07460).
* Glycine => Ammonia. Glycine + Tetrahydrofolate + NAD+ <=> 5,10-Methylenetetrahydrofolate + Ammonia + CO2 + NADH + H+ (R01221, EC 1.4.1.27). Catalysed by glycine cleavage system P protein (glycine dehydrogenase): gcvP (CPPEL_03790); dihydrolipoyl dehydrogenase: lpd (CPPEL_10255); glycine cleavage system T protein (aminomethyltransferase): gcvT (CPPEL_03785); glycine cleavage system H protein: gcvH (CPPEL_03780).
* 2-Oxoglutarate + Glyoxylate => 2-Hydroxy-3-oxoadipate. 2-Hydroxy-3-oxoadipate + CO2 <=> 2-Oxoglutarate + Glyoxylate (R00474, EC 2.2.1.5). Catalysed by multifunctional 2-oxoglutarate metabolism enzyme: odhA (CPPEL_07115).
* L-Glutamate => L-Glutamine. ATP + L-Glutamate + Ammonia <=> ADP + Orthophosphate + L-Glutamine (R00253, EC 6.3.1.2). Catalysed by glutamine synthetase: glnA1 (CPPEL_03655), glnA2 (CPPEL_03755).
* D-Glycerate => 2-Phospho-D-glycerate. D-Glycerate + ATP <=> 2-Phospho-D-glycerate + ADP (R08572, EC 2.7.1.165). Catalysed by glycerate 2-kinase: garK (CPPEL_04255).

Compounds on the reference map, across all species
Oxygen; CO2; Ammonia; Pyruvate; Acetyl-CoA; L-Glutamate; 2-Oxoglutarate; Hydrogen peroxide; Acetate; Oxaloacetate; Glycine; Succinate; Glyoxylate; L-Aspartate; Formate; L-Glutamine; L-Serine; Succinyl-CoA; Propanoyl-CoA; Glycerone phosphate; Butanoyl-CoA; (S)-Malate; Citrate; Glycolate; Hydroxypyruvate; 3-Phospho-D-glycerate; Oxalate; D-Glycerate; Glycolaldehyde; Isocitrate; Oxalyl-CoA; Acetoacetyl-CoA; cis-Aconitate; meso-Tartaric acid; 2-Phospho-D-glycerate; (S)-Methylmalonyl-CoA; Formyl-CoA; Crotonoyl-CoA; Pentanoyl-CoA; (R,R)-Tartaric acid; Dihydroxyfumarate; 2-Phosphoglycolate; 4-Hydroxy-2-oxoglutarate; 2-Hydroxy-3-oxopropanoate; D-Ribulose 1,5-bisphosphate; (R)-Methylmalonyl-CoA; Ethylene glycol; Mesaconate; 3-Ethylmalate; 3-Oxalomalate; 3-Propylmalate; Formyl phosphate; 2-Hydroxy-3-oxoadipate; 2-Hydroxy-3-oxosuccinate; trans-2,3-Epoxysuccinate; (R)-3-Hydroxybutanoyl-CoA; L-threo-3-Methylaspartate; L-Malyl-CoA; Iminoaspartate; L-erythro-3-Methylmalyl-CoA; 2-Methylfumaryl-CoA; N-Formylderivatives; (2S)-Ethylmalonyl-CoA; (2S)-Methylsuccinyl-CoA; D-erythro-3-Hydroxyaspartate; (2R)-Ethylmalonyl-CoA; D-Ribulose 1-phosphate

Modules complete in this genome
* Propanoyl-CoA metabolism, propanoyl-CoA => succinyl-CoA (M00741)
* Glycine cleavage system (M00621)

Related pathways
* Glycolysis / Gluconeogenesis; Citrate cycle (TCA cycle); Pentose phosphate pathway; Ascorbate and aldarate metabolism; Purine metabolism; Alanine, aspartate and glutamate metabolism; Glycine, serine and threonine metabolism; Cysteine and methionine metabolism; Pyruvate metabolism; Carbon fixation by Calvin cycle; Vitamin B6 metabolism; Nitrogen metabolism
